Pathway: Phenylalanine metabolism - Acidithiobacillus ferrivorans
KEGG pathway afi00360
Organism: Acidithiobacillus ferrivorans (Prokaryotes > Bacteria > other Pseudomonadota > Acidithiobacillus)
Genes are placed on KEGG's reference pathway by orthology. The organism may not use every step.
Class: Metabolism > Amino acid metabolism

[Reactions]
- Phenylpyruvate <=> L-Phenylalanine. L-Phenylalanine + 2-Oxoglutarate <=> Phenylpyruvate + L-Glutamate (R00694, EC 2.6.1.1, 2.6.1.9). Catalysed by aspartate aminotransferase: Acife_1371; histidinol-phosphate aminotransferase: Acife_1390, Acife_1485, Acife_2921.
- Phenethylamine <=> Phenylacetaldehyde. Phenethylamine + Oxygen + H2O <=> Phenylacetaldehyde + Ammonia + Hydrogen peroxide (R02613, EC 1.4.3.4). Catalysed by monoamine oxidase: Acife_1622.
